Pathway: Bacterial secretion system - Erythrobacter litoralis DSM 8509
KEGG pathway elq03070
Organism: Erythrobacter litoralis DSM 8509 (Prokaryotes > Bacteria > Alphaproteobacteria > Erythrobacter)
Genes are placed on KEGG's reference pathway by orthology. The organism may not use every step.
Class: Environmental Information Processing > Membrane transport

Genes
Ga0102493_11920: outer membrane protein [K12340]
Ga0102493_112960: preprotein translocase subunit SecD [K03072]
Ga0102493_112959: preprotein translocase subunit SecF [K03074]
Ga0102493_11497: preprotein translocase subunit SecE [K03073]
Ga0102493_112456: preprotein translocase subunit SecG [K03075]
Ga0102493_112169: preprotein translocase subunit SecY [K03076]
Ga0102493_112961: preprotein translocase subunit YajC [K03210]
Ga0102493_111436: YidC/Oxa1 family membrane protein insertase [K03217]
Ga0102493_112723: preprotein translocase subunit SecA [K03070; EC 7.4.2.8]
Ga0102493_112887: fused signal recognition particle receptor [K03110]
Ga0102493_111468: preprotein translocase subunit SecB [K03071]
Ga0102493_112268: signal recognition particle subunit SRP54 [K03106; EC 3.6.5.4]
Ga0102493_11232: sec-independent protein translocase protein TatA [K03116]
Ga0102493_11231: sec-independent protein translocase protein TatB [K03117]
Ga0102493_11230: sec-independent protein translocase protein TatC [K03118]
Ga0102493_111861: type IV secretion system protein VirB2 [K03197]
Ga0102493_111862: type IV secretion system protein VirB3 [K03198]
Ga0102493_111865: type IV secretion system protein VirB9 [K03204]
Ga0102493_111864: type IV secretion system protein VirB6 [K03201]
Ga0102493_111866: type IV secretion system protein VirB10 [K03195]
Ga0102493_111863: type IV secretion system protein VirB4 [K03199; EC 7.4.2.8]
Ga0102493_111867: type IV secretion system protein VirB11 [K03196; EC 7.4.2.8]
